Organism: Marivita hallyeonensis. Proteins placed by automatic annotation (unreviewed entries).

Sub-pathway: (R)-pantoate from 3-methyl-2-oxobutanoate
Step 1 of 2: 3-methyl-2-oxobutanoate hydroxymethyltransferase (EC 2.1.2.11). Genes: panB (SAMN05443551_2222, A0A1M5TGG2)
  (6R)-5,10-methylene-5,6,7,8-tetrahydrofolate + 3-methyl-2-oxobutanoate + H2O = 2-dehydropantoate + (6S)-5,6,7,8-tetrahydrofolate [RHEA:11824]
Step 2 of 2: 2-dehydropantoate 2-reductase (EC 1.1.1.169). Genes: SAMN05443551_1603 (A0A1M5R4W0)
  (R)-pantoate + NADP(+) = 2-dehydropantoate + NADPH + H(+) [RHEA:16233]

Sub-pathway: (R)-pantothenate from (R)-pantoate and beta-alanine
Step 1 of 1: pantoate--beta-alanine ligase (AMP-forming) (EC 6.3.2.1). Genes: panC (SAMN05443551_2221, A0A1M5TG30)
  (R)-pantoate + beta-alanine + ATP = (R)-pantothenate + AMP + diphosphate + H(+) [RHEA:10912]

Pathway: (R)-pantothenate biosynthesis (cofactor biosynthesis) in Marivita hallyeonensis.
